Organism: Salix brachista. Proteins placed by automatic annotation (unreviewed entries).

Sub-pathway: L-valine from pyruvate
Step 1 of 4: acetolactate synthase (EC 2.2.1.6). Genes: DKX38_022896 (A0A5N5KBX6), DKX38_018814 (A0A5N5KP17)
  2 pyruvate + H(+) = (2S)-2-acetolactate + CO2 [RHEA:25249]
Step 2 of 4: ketol-acid reductoisomerase (NADP(+)) (EC 1.1.1.86); ketol-acid reductoisomerase [NAD(P)(+)] (EC 1.1.1.383). Genes: DKX38_017096 (A0A5N5KU93), DKX38_005558 (A0A5N5N2C7)
  (2R)-2,3-dihydroxy-3-methylbutanoate + NADP(+) = (2S)-2-acetolactate + NADPH + H(+) [RHEA:22068]
  (2R,3R)-2,3-dihydroxy-3-methylpentanoate + NADP(+) = (S)-2-ethyl-2-hydroxy-3-oxobutanoate + NADPH + H(+) [RHEA:13493]
Step 3 of 4: dihydroxy-acid dehydratase (EC 4.2.1.9). Genes: DKX38_000355 (A0A5N5P2Y8)
  (2R)-2,3-dihydroxy-3-methylbutanoate = 3-methyl-2-oxobutanoate + H2O [RHEA:24809]
  (2R,3R)-2,3-dihydroxy-3-methylpentanoate = (S)-3-methyl-2-oxopentanoate + H2O [RHEA:27694]

Not placed at a step:
Other members. Genes: DKX38_016144 (A0A5N5L958), DKX38_012556 (A0A5N5LNS2), DKX38_011956 (A0A5N5M0F3), DKX38_011929 (A0A5N5M2T6)

Pathway: L-valine biosynthesis (amino-acid biosynthesis) in Salix brachista.
